One subsystem of EMBL GEMs Paracoccus zeaxanthinifaciens ATCC 21588, a genome-scale metabolic model of Paracoccus zeaxanthinifaciens ATCC 21588: 3 reactions and 2 genes.
The model file names no subsystems; reactions are grouped by the subsystem or pathway that their identifiers have in BiGG, VMH, KEGG or MetaCyc, so a group may be only a fragment of its pathway.

- FMN + H+ + NADPH → NADP+ + Flavin mononucleotide reduced in the cytosol. FMN reductase  NADPH dependent, no gene assigned.
- H+ + NADH + Menaquinone 7 → NAD+ + Menaquinol 7 in the cytosol. NADH dehydrogenase  Menaquinone 7  no proton, encoded by WP_028725516.1 or WP_084686407.1.
- 2 H+ [cytosol] + Nitrate [cytosol] + Menaquinol 7 [cytosol] → H2O [cytosol] + Nitrite [cytosol] + 2 H+ [extracellular space] + Menaquinone 7 [cytosol]. Nitrate reductase, no gene assigned.

Subsystem: Membrane bioenergetics